Pathway: Phosphotransferase system (PTS) - Blastococcus brunescens
KEGG pathway bbrg02060
Organism: Blastococcus brunescens (Prokaryotes > Bacteria > Actinomycetota > Blastococcus)
The steps and any description are KEGG's general ones. This genome's genes are matched to them by orthology.
Class: Environmental Information Processing > Membrane transport

The phosphoenolpyruvate (PEP)-dependent phosphotransferase system (PTS) is a major mechanism used by bacteria for uptake of carbohydrates, particularly hexoses, hexitols, and disaccharides, where the source of energy is from PEP. The PTS consists of two general components, enzyme I (EI) and histidine phosphocarrier protein (HPr), and of membrane-bound sugar specific permeases (enzymes II). Each enzyme II (EII) complex consists of one or two hydrophobic integral membrane domains (domains C and D) and two hydrophilic domains (domains A and B). EII complexes may exist as distinct proteins or as a single multidomain protein. The PTS catalyzes the uptake of carbohydrates and their conversion into their respective phosphoesters during transport. There are four successive phosphoryl transfers in the PTS. Initial autophosphorylation of EI, using PEP as a substrate, is followed by transfer of the phosphoryl group from EI to HPr. EIIA catalyzes the self-phosphoryl transfer from HPr after which the phosphoryl group is transferred to histidine or cysteine residues of EIIB. The sugar is transported through the membrane-bound EIIC and is phosphorylated by the appropriate sugar-specific EIIB.

Interactions and regulation (reference wiring, genes placed by orthology):
- U6N30_27370 [ptsI] activates U6N30_27405 [ptsH] by phosphorylation.
- U6N30_27405 [ptsH] activates U6N30_27395 [fruA] by phosphorylation.

Genes:
- U6N30_27370: putative PEP-binding protein [K08483; EC 2.7.3.9]
- U6N30_27405: HPr family phosphocarrier protein [K02784]
- U6N30_27395: fructose-specific PTS transporter subunit EIIC [K02770; EC 2.7.1.202]
